Carbohydrate-active enzymes of one genome, by CAZy family (locus or protein name [GenBank protein]).
Glycoside Hydrolases (GH) in 40 proteins; GlycosylTransferases (GT) in 52 proteins; Carbohydrate Esterases (CE) in 9 proteins; Carbohydrate-Binding Modules (CBM) in 7 proteins

GH1
  AOT96_27195 [ANQ74106.1]
  AOT96_24625 [ANQ73666.1]
GH2
  AOT96_01705 [ANQ69707.1]
GH3
  AOT96_29415 [ANQ75348.1]
  AOT96_15910 [ANQ72172.1]
GH5
  AOT96_23705 [ANQ73510.1]
  AOT96_08730 [ANQ74830.1]
GH13
  AOT96_29515 [ANQ74493.1]
  AOT96_29910 [ANQ75362.1]
  AOT96_27525 [ANQ74159.1]
GH15
  AOT96_14300 [ANQ71891.1]
  AOT96_28915 [ANQ74390.1]
GH23
  AOT96_33185 [ANQ75830.1]
  AOT96_33735 [ANQ76009.1]
GH25
  AOT96_10055 [ANQ71164.1]
GH57
  AOT96_22585 [ANQ75170.1]
GH63
  AOT96_10060 [ANQ71165.1]
GH71
  AOT96_01625 [ANQ69695.1]
  AOT96_14375 [ANQ71904.1]
GH76
  AOT96_17525 [ANQ72452.1]
GH183
  AOT96_07550 [ANQ70736.1]
  AOT96_07590 [ANQ70744.1]
  AOT96_29680 [ANQ74519.1]
GH184
  AOT96_34520 [ANQ76178.1]
  AOT96_21975 [ANQ73216.1]
GHnc
  AOT96_03385 [ANQ70003.1]
  AOT96_01590 [ANQ69689.1]
  AOT96_16975 [ANQ72358.1]
  AOT96_21520 [ANQ73138.1]
  AOT96_00940 [ANQ69582.1]
  AOT96_14885 [ANQ71998.1]
  AOT96_00945 [ANQ69583.1]
  AOT96_01465 [ANQ69668.1]
  AOT96_28145 [ANQ74266.1]
  AOT96_01170 [ANQ69623.1]
GHnc+CBM50
  AOT96_24900 [ANQ73706.1]
GT1
  AOT96_24090 [ANQ73574.1]
  AOT96_15615 [ANQ72121.1]
GT2
  AOT96_11640 [ANQ71441.1]
  AOT96_16995 [ANQ72362.1]
  AOT96_11855 [ANQ71480.1]
  AOT96_11875 [ANQ71482.1]
  AOT96_17085 [ANQ72377.1]
  AOT96_21105 [ANQ73071.1]
  AOT96_19600 [ANQ72812.1]
  AOT96_19505 [ANQ75091.1]
  AOT96_28645 [ANQ74344.1]
  AOT96_19700 [ANQ72829.1]
  AOT96_22985 [ANQ73390.1]
  AOT96_11860 [ANQ74907.1]
  AOT96_15380 [ANQ72083.1]
GT4
  AOT96_00985 [ANQ69589.1]
  AOT96_24690 [ANQ73671.1]
  AOT96_18390 [ANQ75059.1]
  AOT96_17015 [ANQ72366.1]
  AOT96_27920 [ANQ74227.1]
  AOT96_32575 [ANQ75736.1]
  AOT96_17075 [ANQ72375.1]
  AOT96_22580 [ANQ73325.1]
  AOT96_01680 [ANQ69704.1]
  AOT96_15870 [ANQ72164.1]
  AOT96_18990 [ANQ75075.1]
  AOT96_18565 [ANQ72639.1]
  AOT96_17090 [ANQ72378.1]
  AOT96_17025 (fragment) [ANQ72367.1]
  AOT96_01660 [ANQ74666.1]
GT20
  AOT96_16875 [ANQ72339.1]
  AOT96_15215 [ANQ72057.1]
GT26
  AOT96_17095 [ANQ72379.1]
GT28
  AOT96_27755 [ANQ74199.1]
GT35
  AOT96_29905 [ANQ74556.1]
GT39
  AOT96_02055 [ANQ69768.1]
GT51
  AOT96_12980 [ANQ71674.1]
  AOT96_09560 [ANQ71079.1]
  AOT96_09860 [ANQ71130.1]
GT53
  AOT96_11710 [ANQ71455.1]
  AOT96_27190 [ANQ74105.1]
  AOT96_11715 [ANQ71456.1]
GT81
  AOT96_01005 [ANQ69592.1]
GT85
  AOT96_11750 [ANQ74904.1]
GT87
  AOT96_25180 [ANQ73757.1]
  AOT96_19350 [ANQ72772.1]
  AOT96_12535 [ANQ71596.1]
GT89
  AOT96_11655 [ANQ71444.1]
GT119
  AOT96_27760 [ANQ74200.1]
  AOT96_04055 [ANQ70121.1]
  AOT96_10560 [ANQ71255.1]
GTnc
  AOT96_16785 [ANQ72322.1]
CE1
  AOT96_11660 [ANQ71445.1]
  AOT96_28215 [ANQ75320.1]
  AOT96_07295 [ANQ70689.1]
  AOT96_11665 [ANQ71446.1]
CE4
  AOT96_04005 [ANQ70112.1]
CE9
  AOT96_15130 [ANQ72042.1]
  AOT96_30270 [ANQ75369.1]
CE14
  AOT96_01450 [ANQ74661.1]
  AOT96_01120 [ANQ69613.1]
CBM48+GH13
  AOT96_27610 [ANQ74174.1]
  AOT96_27520 [ANQ74158.1]
  AOT96_22535 [ANQ73316.1]
  AOT96_29915 [ANQ74557.1]
CBM50
  AOT96_00255 [ANQ69469.1]
  AOT96_16630 [ANQ72295.1]

Name of this entry: Rhodococcus sp. 008.